Isoprenoid biosynthesis in Halomonas elongata DSM 2581

Genome GCF_000196875.2 (Gammaproteobacteria); 12 of 18 orthologous groups present.

- GlpA, Glycerol-3-phosphate dehydrogenase (COG0578; EC 1.1.5.3): HELO_RS10985 (WP_013332740.1, 549 aa), HELO_RS11090 (WP_041602555.1, 505 aa)
- GpsA, Glycerol-3-phosphate dehydrogenase (COG0240; EC 1.1.1.94): HELO_RS13325 (WP_013333177.1, 355 aa)
- DAK1, Dihydroxyacetone kinase (COG2376; EC 2.7.1.29;EC 2.7.1.121): HELO_RS00950 (WP_013330944.1, 217 aa), HELO_RS00955 (WP_013330945.1, 329 aa), HELO_RS10750 (WP_013332699.1, 556 aa)
- Idi, Isopentenyldiphosphate isomerase (COG1443; EC 5.3.3.2): HELO_RS02155 (WP_013331163.1, 184 aa)
- LldD, Isopentenyl-diphosphate delta-isomerase (COG1304; EC 5.3.3.2): HELO_RS00740 (WP_013330902.1, 393 aa), HELO_RS01120 (WP_013330977.1, 384 aa)
- Dxr, 1-deoxy-D-xylulose 5-phosphate reductoisomerase (COG0743; EC 1.1.1.267): HELO_RS15310 (WP_013333554.1, 396 aa)
- IspA, Geranylgeranyl pyrophosphate synthase (COG0142; EC 2.5.1.10): HELO_RS00430 (WP_232519631.1, 286 aa), HELO_RS01615 (WP_013331064.1, 333 aa)
- IspD, 2-C-methyl-D-erythritol 4-phosphate cytidylyltransferase (COG1211; EC 2.7.7.60): HELO_RS14385 (WP_013333373.1, 242 aa)
- IspE, 4-diphosphocytidyl-2-C-methyl-D-erythritol 2-phosphate synthase (COG1947; EC 2.7.1.148): HELO_RS04765 (WP_013331634.1, 285 aa)
- IspF, 2-C-methyl-D-erythritol 2,4-cyclodiphosphate synthase (COG0245; EC 4.6.1.12): HELO_RS14380 (WP_041602626.1, 160 aa)
- IspG, 4-hydroxy-3-methylbut-2-enyl diphosphate synthase IspG/GcpE (COG0821; EC 1.17.7.1;EC 1.17.7.3): HELO_RS02045 (WP_013331142.1, 371 aa)
- IspH, 4-Hydroxy-3-methylbut-2-enyl diphosphate reductase IspH (COG0761; EC 1.17.7.4): HELO_RS01670 (WP_013331075.1, 317 aa)
Not found in this genome: GldA (COG0371), PksG (COG3425), HMG1 (COG1257), ERG12 (COG1577), ERG8 (COG3890), MVD1 (COG3407)
